One subsystem of AGORA2 Fusobacterium perfoetens ATCC 29250, a genome-scale metabolic model of Fusobacterium perfoetens ATCC 29250, version 2.01: 30 reactions and 16 genes.

1. 3-deoxy-D-manno-octulosonic-acid 8-phosphate synthease, reversible, EC 2.5.1.55
   D-Arabinose 5-phosphate + H2O + Phosphoenolpyruvate <-> 3-Deoxy-D-manno-octulosonate 8-phosphate + phosphate  (cytosol)
   Genes: kdsA

2. 3-deoxy-manno-octulosonate-8-phosphatase, EC 3.1.3.45
   H2O + 3-Deoxy-D-manno-octulosonate 8-phosphate -> 3-Deoxy-D-manno-2-octulosonate + phosphate  (cytosol)
   Genes: T364_RS0100445

3. 3-deoxy-manno-octulosonate cytidylyltransferase, EC 2.7.7.38
   CTP + 3-Deoxy-D-manno-2-octulosonate -> CMP-3-deoxy-D-manno-octulosonate + Diphosphate  (cytosol)
   Genes: kdsB

4. 3-deoxy-D-manno-octulosonic acid transferase, EC 2.4.99.13
   CMP-3-deoxy-D-manno-octulosonate + KDO-lipid IV(A) <-> CMP + H+ + KDO(2)-lipid IV(A)  (cytosol)
   Genes: T364_RS0105250

5. Endotoxin Synthesis (lauroyl transferase), EC 2.3.1.-
   Dodecanoyl-ACP (n-C12:0ACP) + KDO(2)-lipid IV(A) -> acyl carrier protein + KDO(2)-lipid IV(A) with laurate  (cytosol)
   Genes: T364_RS0106850 or T364_RS10660

6. Endotoxin Synthesis (myristoyl transferase), EC 2.3.1.-
   KDO(2)-lipid IV(A) with laurate + Myristoyl-ACP (n-C14:0ACP) -> acyl carrier protein + KDO(2)-lipid (A)  (cytosol)

7. heptosyltransferase I (LPS core synthesis), EC 2.4.1.-
   ADP-L-glycero-D-manno-heptose + KDO(2)-lipid (A) -> ADP + H+ + heptosyl-kdo2-lipidA  (cytosol)

8. heptosyltransferase II (LPS core synthesis), EC 2.4.1.-
   ADP-L-glycero-D-manno-heptose + heptosyl-kdo2-lipidA -> ADP + H+ + heptosyl-heptosyl-kdo2-lipidA  (cytosol)
   Genes: T364_RS0104085 or T364_RS0104080 or T364_RS0104095

9. LPS heptose kinase I (LPS core synthesis), EC 2.7.1.166
   ATP + heptosyl-heptosyl-kdo2-lipidA -> ADP + H+ + phospho-heptosyl-heptosyl-kdo2-lipidA  (cytosol)

10. heptosyltransferase III (LPS core synthesis), EC 2.4.1.-
   ADP-L-glycero-D-manno-heptose + phospho-heptosyl-heptosyl-kdo2-lipidA -> ADP + H+ + heptosyl-phospho-heptosyl-heptosyl-kdo2-lipidA  (cytosol)

11. LPS heptose kinase II (LPS core synthesis), EC 2.7.1.167
   ATP + heptosyl-phospho-heptosyl-heptosyl-kdo2-lipidA -> ADP + H+ + phospho-heptosyl-phospho-heptosyl-heptosyl-kdo2-lipidA  (cytosol)

12. 3-deoxy-D-manno-octulosonic acid transferase III (LPS core biosynthesis), EC 2.4.99.12
   CMP-3-deoxy-D-manno-octulosonate + phospho-heptosyl-phospho-heptosyl-heptosyl-kdo2-lipidA -> CMP + H+ + kdo-phospho-heptosyl-phospho-heptosyl-heptosyl-kdo2-lipidA  (cytosol)

13. rhamnosyltransferase I (LPS core biosynthesis), EC 2.4.1.-
   dTDP-L-rhamnose + kdo-phospho-heptosyl-phospho-heptosyl-heptosyl-kdo2-lipidA -> dTDP + H+ + inner core oligosaccharide lipid A (E coli)  (cytosol)

14. glucosyltransferase I (LPS core synthesis), EC 2.4.1.-
   inner core oligosaccharide lipid A (E coli) + UDPglucose -> glucosyl-inner core oligosaccharide lipid A + H+ + UDP  (cytosol)

15. galactosyltransferase I (LPS core synthesis), EC 2.4.1.-
   glucosyl-inner core oligosaccharide lipid A + UDPglucose -> galactosyl-glucosyl-inner core oligosaccharide lipid A + H+ + UDP  (cytosol)

16. glucosyltransferase II (LPS core synthesis), EC 2.4.1.-
   galactosyl-glucosyl-inner core oligosaccharide lipid A + UDPglucose -> glucosyl-galactosyl-glucosyl-inner core oligosaccharide lipid A + H+ + UDP  (cytosol)

17. glucosyltransferase III (LPS core synthesis), EC 2.4.1.-
   glucosyl-galactosyl-glucosyl-inner core oligosaccharide lipid A + UDPglucose -> glucosyl-glucosyl-galactosyl-glucosyl-inner core oligosaccharide lipid A + H+ + UDP  (cytosol)

18. heptosyltransferase IV (LPS core synthesis), EC 2.4.1.56
   ADP-L-glycero-D-manno-heptose + glucosyl-glucosyl-galactosyl-glucosyl-inner core oligosaccharide lipid A -> ADP + core oligosaccharide lipid A + H+  (cytosol)

19. 3-deoxy-D-manno-octulosonic acid transferase, EC 2.4.99.12
   CMP-3-deoxy-D-manno-octulosonate + 2,3,23-Tetrakis(beta-hydroxymyristoyl)-D-glucosaminyl-1,6-beta-D-glucosamine 1,4-bisphosphate -> CMP + H+ + KDO-lipid IV(A)  (cytosol)
   Genes: T364_RS0105250

20. sedoheptulose 7-phosphate isomerase (reversible), EC 5.3.1.-
   Sedoheptulose 7-phosphate <-> D-Glycero-D-manno-heptose 7-phosphate  (cytosol)

21. D-glycero-D-manno-heptose 7-phosphate kinase, EC 2.7.1.167, 2.7.7.70
   ATP + D-Glycero-D-manno-heptose 7-phosphate -> ADP + D-Glycero-D-manno-heptose 1,7-bisphosphate + H+  (cytosol)

22. D-glycero-D-manno-heptose 1,7-bisphosphate phosphatase, EC 3.1.3.82, 3.1.3.83
   D-Glycero-D-manno-heptose 1,7-bisphosphate + H2O -> D-Glycero-D-manno-heptose 1-phosphate + phosphate  (cytosol)
   Genes: gmhB

23. D-glycero-D-manno-hepose 1-phosphate adenyltransferase, EC 2.7.1.167, 2.7.7.70
   ATP + D-Glycero-D-manno-heptose 1-phosphate + H+ -> ADP-D-glycero-D-manno-heptose + Diphosphate  (cytosol)

24. ADP-D-glycero-D-manno-heptose epimerase, EC 5.1.3.20
   ADP-D-glycero-D-manno-heptose -> ADP-L-glycero-D-manno-heptose  (cytosol)
   Genes: rfaD

25. dTDP-4-dehydrorhamnose reductase, reversible, EC 1.1.1.133
   dTDP-4-dehydro-6-deoxy-L-mannose(2-) + H+ + NADPH <-> dTDP-L-rhamnose + NADP+  (cytosol)
   Genes: rfbD

26. UDP-3-O-acetylglucosamine deacetylase, EC 3.5.1.108
   H2O + UDP-3-O-(3-hydroxytetradecanoyl)-N-acetylglucosamine -> Acetate + UDP-3-O-(3-hydroxytetradecanoyl)-D-glucosamine  (cytosol)
   Genes: lpxC

27. UDP-3-O-(3-hydroxymyristoyl)glucosamine acyltransferase, EC 2.3.1.191
   (R)-3-Hydroxytetradecanoyl-[acyl-carrier protein] + UDP-3-O-(3-hydroxytetradecanoyl)-D-glucosamine -> acyl carrier protein + H+ + UDP-2,3-bis(3-hydroxytetradecanoyl)glucosamine  (cytosol)
   Genes: lpxD

28. Lipid A disaccaride synthase, EC 2.4.1.182
   2,3-Bis(3-hydroxytetradecanoyl)-beta-D-glucosaminyl 1-phosphate + UDP-2,3-bis(3-hydroxytetradecanoyl)glucosamine -> H+ + Lipid A Disaccharide + UDP  (cytosol)
   Genes: lpxB

29. Tetraacyldisaccharide 4kinase, EC 2.7.1.130
   ATP + Lipid A Disaccharide -> ADP + H+ + 2,3,23-Tetrakis(beta-hydroxymyristoyl)-D-glucosaminyl-1,6-beta-D-glucosamine 1,4-bisphosphate  (cytosol)
   Genes: lpxK

30. UDP-sugar hydrolase, EC 3.6.1.45
   H2O + UDP-2,3-bis(3-hydroxytetradecanoyl)glucosamine -> 2 H+ + 2,3-Bis(3-hydroxytetradecanoyl)-beta-D-glucosaminyl 1-phosphate + UMP  (cytosol)

Subsystem: Lipopolysaccharide biosynthesis